L-phenylalanine biosynthesis in Afipia massiliensis

Class: Amino-acid biosynthesis. Proteins placed by automatic annotation (unreviewed entries).

Sub-pathway: phenylpyruvate from prephenate
Step 1 of 1: prephenate dehydratase (EC 4.2.1.51). Genes: YH63_004485 (A0A4U6BP01)
  prephenate + H(+) = 3-phenylpyruvate + CO2 + H2O [RHEA:21648]
